Galactose metabolism in Mucilaginibacter yixingensis

Class: Carbohydrate metabolism. Proteins placed by automatic annotation (unreviewed entries).

Member: galactokinase (EC 2.7.1.6). Genes: galK (C8P68_103110, A0A2T5JAQ0)
  alpha-D-galactose + ATP = alpha-D-galactose 1-phosphate + ADP + H(+) [RHEA:13553]
Member: UDP-glucose 4-epimerase (EC 5.1.3.2). Genes: C8P68_104119 (A0A2T5J9E1), C8P68_102828 (A0A2T5JDZ8)
  UDP-alpha-D-glucose = UDP-alpha-D-galactose [RHEA:22168]
